# Cell division > peroxisome de novo formation

Organism: Marchantia polymorpha
Source: MapMan bin assignment (MapMan store resource 538)

Cell division > peroxisome de novo formation > chaperone component PEX19 (1):
mapoly0045s0092

Cell division > peroxisome de novo formation > membrane anchor component PEX3 (1):
- mapoly0003s0191

Cell division > peroxisome de novo formation > PEX3-recruiting component PEX16 (1):
mapoly0047s0037

Identifier: 13.7
Parent bin: Cell division
Child terms with annotated genes: Cell division > peroxisome de novo formation > chaperone component PEX19 (1); Cell division > peroxisome de novo formation > membrane anchor component PEX3 (1); Cell division > peroxisome de novo formation > PEX3-recruiting component PEX16 (1)
